L-valine biosynthesis in Mucilaginibacter ginkgonis

Class: Amino-acid biosynthesis. Proteins placed by automatic annotation (unreviewed entries).

Sub-pathway: L-valine from pyruvate
Step 1 of 4: acetolactate synthase (EC 2.2.1.6). Genes: ilvN (GO620_013085, A0A6I4I2Q5), ilvB (GO620_013080, A0A6I4IP66)
  2 pyruvate + H(+) = (2S)-2-acetolactate + CO2 [RHEA:25249]
Step 3 of 4: dihydroxy-acid dehydratase (EC 4.2.1.9). Genes: ilvD (GO620_013075, A0A6I4IPJ0)
  (2R,3R)-2,3-dihydroxy-3-methylpentanoate = (S)-3-methyl-2-oxopentanoate + H2O [RHEA:27694]
  (2R)-2,3-dihydroxy-3-methylbutanoate = 3-methyl-2-oxobutanoate + H2O [RHEA:24809]
Step 4 of 4: branched-chain-amino-acid transaminase (EC 2.6.1.42). Genes: GO620_011275 (A0A6I4INS2)
  L-isoleucine + 2-oxoglutarate = (S)-3-methyl-2-oxopentanoate + L-glutamate [RHEA:24801]
  L-valine + 2-oxoglutarate = 3-methyl-2-oxobutanoate + L-glutamate [RHEA:24813]
  L-leucine + 2-oxoglutarate = 4-methyl-2-oxopentanoate + L-glutamate [RHEA:18321]

Not placed at a step:
Other members. Genes: ilvC (GO620_013090, A0A6I4I2Y6)
